One subsystem of EMBL GEMs Rhizobium oryzae B4P, a genome-scale metabolic model of Rhizobium oryzae B4P: 29 reactions and 18 genes.
The model file names no subsystems; reactions are grouped by the subsystem or pathway that their identifiers have in BiGG, VMH, KEGG or MetaCyc, so a group may be only a fragment of its pathway.

reaction | equation | compartment | EC | gene rule | PMID
Murein D,D-endopeptidase (murein5px4p) (periplasm) | H2O + Two disacharide linked murein units, pentapeptide crosslinked tetrapeptide (A2pm->D-ala) (middle of chain) -> Two linked disacharide pentapeptide and tetrapeptide murein units (uncrosslinked, middle of chain) | periplasm | - | WP_085421957.1 | -
Murein D,D-endopeptidase (murein4px4px4p) (periplasm) | H2O + Three disacharide linked murein units (tetrapeptide crosslinked tetrapeptide (A2pm->D-ala) & tetrapeptide corsslinked tetrapeptide (A2pm->D-ala)) (middle of chain) -> Three disacharide linked murein units (tetrapeptide crosslinked tetrapeptide (A2pm->D-ala), one uncrosslinked tetrapaptide) (middle of chain) | periplasm | - | WP_085421957.1 | -
Murein lytic transglycosylase (murein4px4p4p) (periplasm) | Three disacharide linked murein units (tetrapeptide crosslinked tetrapeptide (A2pm->D-ala), one uncrosslinked tetrapaptide) (middle of chain) -> N-Acetyl-D-glucosamine(anhydrous)N-Acetylmuramyl-tetrapeptide + Two disacharide linked murein units, tetrapeptide corsslinked tetrapeptide (A2pm->D-ala) (middle of chain) | periplasm | - | WP_085421610.1 or WP_085421896.1 or WP_085422827.1 or WP_085424668.1 or WP_085424673.1 or WP_085425070.1 | -
N-Acetyl-D-glucosamine(anhydrous)N-Acetylmuramyl-tetrapeptide amidase (periplasm) | N-Acetyl-D-glucosamine(anhydrous)N-Acetylmuramyl-tetrapeptide + H2O -> L-alanine-D-glutamate-meso-2,6-diaminoheptanedioate-D-alanine + N-Acetyl-D-glucosamine(anhydrous)N-Acetylmuramic acid | periplasm | - | WP_085423448.1 | -
Tetrapeptide (LalaDgluMdapDala) transport via ABC system (periplasm) | ATP [cytosol] + H2O [cytosol] + L-alanine-D-glutamate-meso-2,6-diaminoheptanedioate-D-alanine [periplasm] -> L-alanine-D-glutamate-meso-2,6-diaminoheptanedioate-D-alanine [cytosol] + ADP [cytosol] + H+ [cytosol] + Phosphate [cytosol] | several | - | - | -
Tetrapeptide L,D-carboxypeptidase | L-alanine-D-glutamate-meso-2,6-diaminoheptanedioate-D-alanine + H2O -> L-alanine-D-glutamate-meso-2,6-diaminoheptanedioate + D-Alanine | cytosol | - | - | -
L-alanyl-gamma-D-glutamyl-meso-diaminopimelate hydrolase | L-alanine-D-glutamate-meso-2,6-diaminoheptanedioate + H2O -> Meso-2,6-Diaminoheptanedioate + L-alanine-D-glutamate | cytosol | - | - | -
L-alanyl-gamma-glutamate epimerase | L-alanine-D-glutamate <-> L-alanine-L-glutamate | cytosol | 5.1.1.20 | WP_085424329.1 | -
L-alanyl-gamma-L-glutamate peptidase | L-alanine-L-glutamate + H2O -> L-Alanine + L-Glutamate | cytosol | 3.4.13.18 | - | -
UDP-N-acetylmuramate:L-alanyl-gamma-D-glutamyl-meso-diaminopimelate ligase | L-alanine-D-glutamate-meso-2,6-diaminoheptanedioate + ATP + UDP-N-acetylmuramate -> ADP + H+ + Phosphate + UDP-N-acetylmuramoyl-L-alanyl-D-gamma-glutamyl-meso-2,6-diaminopimelate | cytosol | - | - | -
GlcNAc-anhMurNAc transport in via proton symport (periplasm) | N-Acetyl-D-glucosamine(anhydrous)N-Acetylmuramic acid [periplasm] + H+ [periplasm] -> N-Acetyl-D-glucosamine(anhydrous)N-Acetylmuramic acid [cytosol] + H+ [cytosol] | several | - | WP_085424766.1 | -
N-Acetyl-D-glucosamine(anhydrous)N-Acetylmuramyl beta -1,4-N-acetylglucosaminidase | N-Acetyl-D-glucosamine(anhydrous)N-Acetylmuramic acid + H2O -> N-Acetyl-D-glucosamine + 1,6-anhydrous-N-Acetylmuramate | cytosol | - | WP_085424153.1 | -
N-acetylglucosamine kinase | N-Acetyl-D-glucosamine + ATP -> N-Acetyl-D-glucosamine 6-phosphate + ADP + H+ | cytosol | 2.7.1.59 | - | -
1,6-anhydrous-N-Acetylmuramate kinase | 1,6-anhydrous-N-Acetylmuramate + ATP + H2O -> N-acetylmuramate 6-phosphate + ADP + H+ | cytosol | - | WP_085424797.1 | -
GlcNAc-anhMurNAc tetrapeptide transport in via proton symport (periplasm) | N-Acetyl-D-glucosamine(anhydrous)N-Acetylmuramyl-tetrapeptide [periplasm] + H+ [periplasm] -> N-Acetyl-D-glucosamine(anhydrous)N-Acetylmuramyl-tetrapeptide [cytosol] + H+ [cytosol] | several | - | WP_085424766.1 | -
N-Acetyl-D-glucosamine(anhydrous)N-Acetylmuramyl-tetrapeptide amidase | N-Acetyl-D-glucosamine(anhydrous)N-Acetylmuramyl-tetrapeptide + H2O -> L-alanine-D-glutamate-meso-2,6-diaminoheptanedioate-D-alanine + N-Acetyl-D-glucosamine(anhydrous)N-Acetylmuramic acid | cytosol | - | WP_085424669.1 | -
N-Acetyl-D-glucosamine(anhydrous)N-Acetylmuramyl-tetrapeptide beta -1,4-N-acetylglucosaminidase | N-Acetyl-D-glucosamine(anhydrous)N-Acetylmuramyl-tetrapeptide + H2O -> N-Acetyl-D-glucosamine + 1,6-anhydrous-N-Acetylmuramyl-tetrapeptide | cytosol | - | WP_085424153.1 | -
Anhydrous-N-Acetylmuramyl-tetrapeptide amidase | 1,6-anhydrous-N-Acetylmuramyl-tetrapeptide + H2O -> L-alanine-D-glutamate-meso-2,6-diaminoheptanedioate-D-alanine + 1,6-anhydrous-N-Acetylmuramate | cytosol | - | WP_085424669.1 | -
Murein D,D-endopeptidase (murein4px4p) (periplasm) | H2O + Two disacharide linked murein units, tetrapeptide corsslinked tetrapeptide (A2pm->D-ala) (middle of chain) -> Two linked disacharide tetrapeptide murein units (uncrosslinked, middle of chain) | periplasm | - | WP_085421957.1 | -
Murein lytic transglycosylase (murein4p4p) (periplasm) | Two linked disacharide tetrapeptide murein units (uncrosslinked, middle of chain) -> 2 N-Acetyl-D-glucosamine(anhydrous)N-Acetylmuramyl-tetrapeptide | periplasm | - | WP_085421610.1 or WP_085421896.1 or WP_085422827.1 or WP_085424668.1 or WP_085424673.1 or WP_085425070.1 | -
Murein L,D-endopeptidase (murein5px3p) (periplasm) | H2O + Two disacharide linked murein units, pentapeptide corsslinked tripeptide (A2pm->A2pm) (middle of chain) -> Two linked disacharide pentapeptide and tripeptide murein units (uncrosslinked, middle of chain) | periplasm | - | WP_085419941.1 or WP_085422113.1 or WP_085422583.1 or WP_085424161.1 or WP_085424375.1 | -
Murein lytic transglycosylase (murein4p3p) (periplasm) | Two linked disacharide tetrapeptide and tripeptide murein units (uncrosslinked, middle of chain) -> N-Acetyl-D-glucosamine(anhydrous)N-Acetylmuramyl-tripeptide + N-Acetyl-D-glucosamine(anhydrous)N-Acetylmuramyl-tetrapeptide | periplasm | - | WP_085421610.1 or WP_085421896.1 or WP_085422827.1 or WP_085424668.1 or WP_085424673.1 or WP_085425070.1 | -
N-Acetyl-D-glucosamine(anhydrous)N-Acetylmuramyl-tripeptide amidase (periplasm) | N-Acetyl-D-glucosamine(anhydrous)N-Acetylmuramyl-tripeptide + H2O -> L-alanine-D-glutamate-meso-2,6-diaminoheptanedioate + N-Acetyl-D-glucosamine(anhydrous)N-Acetylmuramic acid | periplasm | - | WP_085423448.1 | -
Tripeptide (LalaDgluMdap) transport via ABC system (periplasm) | ATP [cytosol] + H2O [cytosol] + L-alanine-D-glutamate-meso-2,6-diaminoheptanedioate [periplasm] -> L-alanine-D-glutamate-meso-2,6-diaminoheptanedioate [cytosol] + ADP [cytosol] + H+ [cytosol] + Phosphate [cytosol] | several | - | - | -
GlcNAc-anhMurNAc tripeptide transport in via proton symport (periplasm) | N-Acetyl-D-glucosamine(anhydrous)N-Acetylmuramyl-tripeptide [periplasm] + H+ [periplasm] -> N-Acetyl-D-glucosamine(anhydrous)N-Acetylmuramyl-tripeptide [cytosol] + H+ [cytosol] | several | - | WP_085424766.1 | -
N-Acetyl-D-glucosamine(anhydrous)N-Acetylmuramyl-tripeptide amidase | N-Acetyl-D-glucosamine(anhydrous)N-Acetylmuramyl-tripeptide + H2O -> L-alanine-D-glutamate-meso-2,6-diaminoheptanedioate + N-Acetyl-D-glucosamine(anhydrous)N-Acetylmuramic acid | cytosol | - | WP_085424669.1 | -
N-Acetyl-D-glucosamine(anhydrous)N-Acetylmuramyl-tripeptide beta -1,4-N-acetylglucosaminidase | N-Acetyl-D-glucosamine(anhydrous)N-Acetylmuramyl-tripeptide + H2O -> N-Acetyl-D-glucosamine + 1,6-anhydrous-N-Acetylmuramyl-tripeptide | cytosol | - | WP_085424153.1 | -
Anhydrous-N-Acetylmuramyl-tripeptide amidase | 1,6-anhydrous-N-Acetylmuramyl-tripeptide + H2O -> L-alanine-D-glutamate-meso-2,6-diaminoheptanedioate + 1,6-anhydrous-N-Acetylmuramate | cytosol | - | WP_085424669.1 | -
Murein lytic transglycosylase (murein3p3p) (periplasm) | Two linked disacharide tripeptide murein units (uncrosslinked, middle of chain) -> 2 N-Acetyl-D-glucosamine(anhydrous)N-Acetylmuramyl-tripeptide | periplasm | - | WP_085421610.1 or WP_085421896.1 or WP_085422827.1 or WP_085424668.1 or WP_085424673.1 or WP_085425070.1 | -

Genes: WP_085424669.1, WP_085423448.1, WP_085424153.1, WP_085424766.1, WP_085424329.1, WP_085424797.1, WP_085421957.1, WP_085419941.1, WP_085422113.1, WP_085422583.1, WP_085424161.1, WP_085424375.1, WP_085421610.1, WP_085421896.1, WP_085422827.1, WP_085424668.1, WP_085424673.1, WP_085425070.1

Subsystem: Murein Recycling